Pathway: Tryptophan metabolism - Methylophaga thalassica
KEGG pathway mtha00380
Organism: Methylophaga thalassica (Prokaryotes > Bacteria > other Gammaproteobacteria > Methylophaga)
The steps and any description are KEGG's general ones. This genome's genes are matched to them by orthology.
Class: Metabolism > Amino acid metabolism

Reactions:
* 3-Hydroxyanthranilate => Cinnavalininate. 2 3-Hydroxyanthranilate + 4 Oxygen <=> Cinnavalininate + 2 Superoxide + 2 Hydrogen peroxide + 2 H+ (R02670, EC 1.11.1.6). Catalysed by catalase: VSX76_05145, VSX76_08930, VSX76_12520.
* 2-Oxoadipate => Glutaryl-CoA. 2-Oxoadipate + CoA + NAD+ <=> Glutaryl-CoA + CO2 + NADH + H+ (R01933, EC 1.2.1.-). Catalysed by dihydrolipoyl dehydrogenase: VSX76_05450, lpdA (VSX76_11000).
